One subsystem of EMBL GEMs Halomonas taeanensis BH539, a genome-scale metabolic model of Halomonas taeanensis BH539: 3 reactions and 4 genes.
The model file names no subsystems; reactions are grouped by the subsystem or pathway that their identifiers have in BiGG, VMH, KEGG or MetaCyc, so a group may be only a fragment of its pathway.

1. Glycerate kinase, EC 2.7.1.31
   ATP + (R)-Glycerate => 3-Phospho-D-glycerate + ADP + H+  (cytosol)
   Genes: WP_092528437.1

2. Glycolate dehydrogenase (NAD), EC 1.1.1.79
   Glyoxylate + H+ + NADH => Glycolate + NAD+  (cytosol)
   Genes: WP_092521975.1 or WP_092525553.1 or WP_092527623.1

3. Glycolate dehydrogenase (NADP), EC 1.1.1.79
   Glyoxylate + H+ + NADPH => Glycolate + NADP+  (cytosol)
   Genes: WP_092521975.1 or WP_092527623.1

Genes: WP_092528437.1, WP_092521975.1, WP_092525553.1, WP_092527623.1

Subsystem: Glyoxylate Metabolism